FAD biosynthesis in Muribaculum gordoncarteri

Class: Cofactor biosynthesis. Proteins placed by automatic annotation (unreviewed entries).

Sub-pathway: FAD from FMN
Step 1 of 1: FAD synthase (EC 2.7.7.2); riboflavin kinase (EC 2.7.1.26). Genes: ribF (E7746_12585, A0A4P7VQR8)
  FMN + ATP + H(+) = FAD + diphosphate [RHEA:17237]
  riboflavin + ATP = FMN + ADP + H(+) [RHEA:14357]
